# Mismatch repair - Agrobacterium cucumeris
KEGG pathway acuc03430
Organism: Agrobacterium cucumeris (Prokaryotes > Bacteria > Alphaproteobacteria > Agrobacterium)
Projected from a reference pathway through KEGG orthologs, so not all of it need apply to this organism.
Class: Genetic Information Processing > Replication and repair

Genes:
- mutS (KZ699_00105): DNA mismatch repair protein MutS [K03555]
- mutL (KZ699_02005): DNA mismatch repair endonuclease MutL [K03572]
- KZ699_08795: UvrD-helicase domain-containing protein [K03657; EC 5.6.2.4]
- KZ699_22980: ATP-dependent helicase [K03657; EC 5.6.2.4]
- KZ699_24220: UvrD-helicase domain-containing protein [K03657; EC 5.6.2.4]
- xseA (KZ699_14065): exodeoxyribonuclease VII large subunit [K03601; EC 3.1.11.6]
- KZ699_02240: exodeoxyribonuclease VII small subunit [K03602; EC 3.1.11.6]
- recJ (KZ699_06365): single-stranded-DNA-specific exonuclease RecJ [K07462; EC 3.1.-.-]
- KZ699_06050: single-stranded DNA-binding protein [K03111]
- dnaE (KZ699_05035): DNA polymerase III subunit alpha [K02337; EC 2.7.7.7]
- dnaN (KZ699_14225): DNA polymerase III subunit beta [K02338; EC 2.7.7.7]
- KZ699_13230: DNA polymerase III subunit gamma/tau [K02343; EC 2.7.7.7]
- holA (KZ699_12350): DNA polymerase III subunit delta [K02340; EC 2.7.7.7]
- KZ699_05970: DNA polymerase III subunit delta' [K02341; EC 2.7.7.7]
- KZ699_08875: 3'-5' exonuclease [K02342; EC 2.7.7.7]
- dnaQ (KZ699_12795): DNA polymerase III subunit epsilon [K02342; EC 2.7.7.7]
- KZ699_14885: 3'-5' exonuclease [K02342; EC 2.7.7.7]
- KZ699_04175: DNA polymerase III subunit chi [K02339; EC 2.7.7.7]
- ligA (KZ699_08900): NAD-dependent DNA ligase LigA [K01972; EC 6.5.1.2]
- KZ699_17100: DNA adenine methylase [K06223; EC 2.1.1.72]
